Organism: Vaccinium macrocarpon
Source: MapMan bin assignment (PLAZA 5.0)

Genes assigned to this bin (8):
vmacro09622, vmacro23519, vmacro10120, vmacro06533, vmacro14122, vmacro11346, vmacro11614, vmacro14245

MapMan bin: Multi-process regulation > calcium-dependent signalling > CBL-CIPK calcium sensor and kinase complex > calcium sensor (CBL)
Identifier: 27.7.6.1
Parent bin: Multi-process regulation > calcium-dependent signalling > CBL-CIPK calcium sensor and kinase complex
